# Amino sugar and nucleotide sugar metabolism - Nocardia cyriacigeorgica
KEGG pathway ncy00520
Organism: Nocardia cyriacigeorgica (Prokaryotes > Bacteria > Actinomycetota > Nocardia)
The steps and any description are KEGG's general ones. This genome's genes are matched to them by orthology.
Class: Metabolism > Glycan biosynthesis and metabolism

## UDP-MurNAc biosynthesis, Fru-6P => UDP-MurNAc (module M00995, complete in this genome)
1) D-Fructose 6-phosphate => D-Glucosamine 6-phosphate. L-Glutamine + D-Fructose 6-phosphate <=> L-Glutamate + D-Glucosamine 6-phosphate (R00768, EC 2.6.1.16). Catalysed by glutamine---fructose-6-phosphate transaminase (isomerizing): glmS (NOCYR_0927).
2) D-Glucosamine 6-phosphate <=> alpha-D-Glucosamine 1-phosphate. alpha-D-Glucosamine 1-phosphate <=> D-Glucosamine 6-phosphate (R02060, EC 5.4.2.10). Catalysed by phosphoglucosamine mutase: glmM (NOCYR_0910).
3) alpha-D-Glucosamine 1-phosphate => N-Acetyl-alpha-D-glucosamine 1-phosphate. Acetyl-CoA + alpha-D-Glucosamine 1-phosphate <=> CoA + N-Acetyl-alpha-D-glucosamine 1-phosphate (R05332, EC 2.3.1.157). Catalysed by bifunctional UDP-N-acetylglucosamine pyrophosphorylase / glucosamine-1-phosphate N-acetyltransferase: glmU (NOCYR_4667).
4) N-Acetyl-alpha-D-glucosamine 1-phosphate => UDP-N-acetyl-alpha-D-glucosamine. UTP + N-Acetyl-alpha-D-glucosamine 1-phosphate <=> Diphosphate + UDP-N-acetyl-alpha-D-glucosamine (R00416, EC 2.7.7.23). Catalysed by bifunctional UDP-N-acetylglucosamine pyrophosphorylase / glucosamine-1-phosphate N-acetyltransferase: glmU.
5) UDP-N-acetyl-alpha-D-glucosamine => UDP-N-acetyl-3-(1-carboxyvinyl)-D-glucosamine. Phosphoenolpyruvate + UDP-N-acetyl-alpha-D-glucosamine <=> UDP-N-acetyl-3-(1-carboxyvinyl)-D-glucosamine + Orthophosphate (R00660, EC 2.5.1.7). Catalysed by UDP-N-acetylglucosamine 1-carboxyvinyltransferase: murA (NOCYR_1140).
6) UDP-N-acetyl-3-(1-carboxyvinyl)-D-glucosamine => UDP-N-acetylmuramate. UDP-N-acetylmuramate + NAD+ <=> UDP-N-acetyl-3-(1-carboxyvinyl)-D-glucosamine + NADH + H+ (R03191, EC 1.3.1.98). Catalysed by UDP-N-acetylmuramate dehydrogenase: murB (NOCYR_5002). Alternatively: UDP-N-acetylmuramate + NADP+ <=> UDP-N-acetyl-3-(1-carboxyvinyl)-D-glucosamine + NADPH + H+ (R03192, EC 1.3.1.98). Catalysed by UDP-N-acetylmuramate dehydrogenase: murB.

## UDP-Glc biosynthesis, Glc => UDP-Glc (module M00549, complete in this genome)
1) alpha-D-Glucose => alpha-D-Glucose 6-phosphate. ATP + alpha-D-Glucose <=> ADP + alpha-D-Glucose 6-phosphate (R01786, EC 2.7.1.2). Catalysed by glucokinase: NOCYR_1343; glucokinase: NOCYR_1829, NOCYR_4994. Alternatively: Polyphosphate + alpha-D-Glucose <=> Polyphosphate + alpha-D-Glucose 6-phosphate (R02189, EC 2.7.1.63). Catalysed by polyphosphate glucokinase: ppgK (NOCYR_3654).
2) alpha-D-Glucose 6-phosphate <=> D-Glucose 1-phosphate. D-Glucose 1-phosphate <=> alpha-D-Glucose 6-phosphate (R00959, EC 5.4.2.2). Catalysed by phosphoglucomutase: pgm (NOCYR_4165).
3) D-Glucose 1-phosphate <=> UDP-glucose. UTP + D-Glucose 1-phosphate <=> Diphosphate + UDP-glucose (R00289, EC 2.7.7.9). Catalysed by UTP--glucose-1-phosphate uridylyltransferase: NOCYR_1886, NOCYR_4729.

## GDP-Man biosynthesis, Fru-6P => GDP-Man (module M01000, complete in this genome)
1) D-Fructose 6-phosphate <=> D-Mannose 6-phosphate. D-Mannose 6-phosphate <=> D-Fructose 6-phosphate (R00772, EC 5.3.1.8). Catalysed by mannose-6-phosphate isomerase: NOCYR_4351.
2) D-Mannose 6-phosphate <=> D-Mannose 1-phosphate (R01818, EC 5.4.2.8). Catalysed by phosphomannomutase: NOCYR_1025, manB (NOCYR_4349).
3) D-Mannose 1-phosphate <=> GDP-mannose. GTP + D-Mannose 1-phosphate <=> Diphosphate + GDP-mannose (R00885, EC 2.7.7.13). Catalysed by mannose-1-phosphate guanylyltransferase: NOCYR_4355.

## UDP-Galf biosynthesis, UDP-Glc => UDP-Galf (module M01004, complete in this genome)
1) UDP-glucose <=> UDP-alpha-D-galactose (R00291, EC 5.1.3.2). Catalysed by UDP-glucose 4-epimerase: galE (NOCYR_2961), NOCYR_4981, galE2 (NOCYR_3681), NOCYR_3089.
2) UDP-alpha-D-galactose <=> UDP-alpha-D-galactofuranose (R00505, EC 5.4.99.9). Catalysed by UDP-galactopyranose mutase: glf (NOCYR_0132).

## UDP-Xyl/L-Ara biosynthesis, UDP-Glc => UDP-Xyl => UDP-L-Ala (module M00997, partly present)
1) UDP-glucose => UDP-glucuronate. UDP-glucose + H2O + 2 NAD+ <=> UDP-glucuronate + 2 NADH + 2 H+ (R00286, EC 1.1.1.22). Catalysed by UDPglucose 6-dehydrogenase: ugd (NOCYR_5276).
2) UDP-glucuronate => UDP-D-xylose. UDP-glucuronate <=> UDP-D-xylose + CO2 (R01384, EC 4.1.1.35). Catalysed by UDP-glucuronate decarboxylase: NOCYR_5383.
3) UDP-D-xylose <=> UDP-L-arabinose. Reaction R01473. No gene is listed for this step.

## Further reactions
* alpha-D-Galactose => alpha-D-Galactose 1-phosphate. ATP + alpha-D-Galactose <=> ADP + alpha-D-Galactose 1-phosphate (R01092, EC 2.7.1.6). Catalysed by galactokinase: galK (NOCYR_4236).
* D-Glucosamine 6-phosphate => D-Fructose 6-phosphate. D-Glucosamine 6-phosphate + H2O <=> D-Fructose 6-phosphate + Ammonia (R00765, EC 3.5.99.6). Catalysed by glucosamine-6-phosphate deaminase: nagB (NOCYR_3158).
* N-Acetyl-D-glucosamine 6-phosphate => D-Glucosamine 6-phosphate. N-Acetyl-D-glucosamine 6-phosphate + H2O <=> D-Glucosamine 6-phosphate + Acetate (R02059, EC 3.5.1.25). Catalysed by N-acetylglucosamine-6-phosphate deacetylase: nagA (NOCYR_3159).
* N-Acetyl-D-glucosamine => N-Acetyl-D-glucosamine 6-phosphate. Protein N(pi)-phospho-L-histidine + N-Acetyl-D-glucosamine <=> Protein histidine + N-Acetyl-D-glucosamine 6-phosphate (R05199, EC 2.7.1.193). Catalysed by sugar PTS system EIIA component: NOCYR_3162; N-acetylglucosamine PTS system EIICBA or EIICB component: gamP (NOCYR_3160).
* Chitobiose => N-Acetyl-D-glucosamine. Chitobiose + H2O <=> 2 N-Acetyl-D-glucosamine (R00022, EC 3.2.1.52). Catalysed by beta-N-acetylhexosaminidase: NOCYR_5328.
* N-Acetylmuramate => N-Acetylmuramic acid 6-phosphate. N-Acetylmuramate + Protein N(pi)-phospho-L-histidine <=> N-Acetylmuramic acid 6-phosphate + Protein histidine (R08559, EC 2.7.1.192). Catalysed by sugar PTS system EIIA component: NOCYR_3162.
* alpha-D-Glucose 6-phosphate <=> beta-D-Fructose 6-phosphate (R02740, EC 5.3.1.9). Catalysed by glucose-6-phosphate isomerase: pgi (NOCYR_4768).
* alpha-D-Glucose 6-phosphate <=> D-Fructose 6-phosphate (R13199, EC 5.3.1.9). Catalysed by glucose-6-phosphate isomerase: pgi.
* D-Glucose 1-phosphate <=> ADP-glucose. ATP + D-Glucose 1-phosphate <=> Diphosphate + ADP-glucose (R00948, EC 2.7.7.27). Catalysed by glucose-1-phosphate adenylyltransferase: glgC (NOCYR_4468).
* UDP-glucose => UDP-6-sulfoquinovose. UDP-glucose + Sulfite <=> UDP-6-sulfoquinovose + H2O (R05775, EC 3.13.1.1). Catalysed by UDP-sulfoquinovose synthase: sqd (NOCYR_2478).
* UDP-L-arabinose <=> UDP-L-arabinofuranose (R09009, EC 5.4.99.9). Catalysed by UDP-galactopyranose mutase: glf.
* D-Glucose => alpha-D-Glucose 6-phosphate. Protein N(pi)-phospho-L-histidine + D-Glucose <=> Protein histidine + alpha-D-Glucose 6-phosphate (R02738, EC 2.7.1.199). Catalysed by sugar PTS system EIIA component: NOCYR_3162.

## Modules complete in this genome
* UDP-Glc biosynthesis, Glc => UDP-Glc (M00549)
* UDP-GlcNAc biosynthesis, prokaryotes, Fru-6P => UDP-GlcNAc (M00909)
* UDP-MurNAc biosynthesis, Fru-6P => UDP-MurNAc (M00995)
* UDP-Galf biosynthesis, UDP-Glc => UDP-Galf (M01004)
* GDP-Man biosynthesis, Fru-6P => GDP-Man (M01000)
